Ribosome 50S subunit in Nitrospirillum amazonense CBAmc

Genome GCF_000730165.1 (Alphaproteobacteria); 33 of 33 orthologous groups present.

- RplA, Ribosomal protein L1 (COG0081): Y958_RS04070 (WP_086008741.1, 234 aa)
- RplB, Ribosomal protein L2 (COG0090): Y958_RS09215 (WP_040848407.1, 275 aa)
- RplC, Ribosomal protein L3 (COG0087): Y958_RS09230 (WP_040848410.1, 235 aa)
- RplD, Ribosomal protein L4 (COG0088): Y958_RS09225 (WP_088871758.1, 206 aa)
- RplE, Ribosomal protein L5 (COG0094): Y958_RS09170 (WP_040848402.1, 180 aa)
- RplF, Ribosomal protein L6P/L9E (COG0097): Y958_RS09155 (WP_004273659.1, 177 aa)
- RplI, Ribosomal protein L9 (COG0359): Y958_RS18330 (WP_088873400.1, 186 aa)
- RplJ, Ribosomal protein L10 (COG0244): Y958_RS04075 (WP_244909412.1, 163 aa)
- RplK, Ribosomal protein L11 (COG0080): Y958_RS04065 (WP_040842373.1, 144 aa)
- RplL, Ribosomal protein L7/L12 (COG0222): Y958_RS04080 (WP_040842378.1, 126 aa)
- RplM, Ribosomal protein L13 (COG0102): Y958_RS07275 (WP_004273148.1, 153 aa)
- RplN, Ribosomal protein L14 (COG0093): Y958_RS09180 (WP_004273662.1, 122 aa)
- RplO, Ribosomal protein L15 (COG0200): Y958_RS09135 (WP_040848398.1, 158 aa)
- RplP, Ribosomal protein L16/L10AE (COG0197): Y958_RS09195 (WP_040848405.1, 141 aa)
- RplQ, Ribosomal protein L17 (COG0203): Y958_RS09100 (WP_088871755.1, 140 aa)
- RplR, Ribosomal protein L18 (COG0256): Y958_RS09150 (WP_088871756.1, 120 aa)
- RplS, Ribosomal protein L19 (COG0335): Y958_RS11030 (WP_040848023.1, 128 aa)
- RplT, Ribosomal protein L20 (COG0292): Y958_RS02230 (WP_040843389.1, 120 aa)
- RplU, Ribosomal protein L21 (COG0261): Y958_RS11365 (WP_004272539.1, 105 aa)
- RplV, Ribosomal protein L22 (COG0091): Y958_RS09205 (WP_004273664.1, 131 aa)
- RplW, Ribosomal protein L23 (COG0089): Y958_RS09220 (WP_088871757.1, 105 aa)
- RplX, Ribosomal protein L24 (COG0198): Y958_RS09175 (WP_040848403.1, 104 aa)
- RplY, Ribosomal protein L25 (general stress protein Ctc) (COG1825): Y958_RS03175 (WP_040845235.1, 202 aa)
- RpmA, Ribosomal protein L27 (COG0211): Y958_RS11360 (WP_088872065.1, 93 aa)
- RpmB, Ribosomal protein L28 (COG0227): Y958_RS00820 (WP_040846783.1, 98 aa)
- RpmC, Ribosomal protein L29 (COG0255): Y958_RS09190 (WP_040848404.1, 68 aa)
- RpmD, Ribosomal protein L30/L7E (COG1841): Y958_RS09140 (WP_040848399.1, 63 aa)
- RpmE, Ribosomal protein L31 (COG0254): Y958_RS09730 (WP_040848326.1, 73 aa)
- RpmF, Ribosomal protein L32 (COG0333): Y958_RS07225 (WP_081486680.1, 63 aa)
- RpmG, Ribosomal protein L33 (COG0267): Y958_RS19535 (WP_040845325.1, 55 aa)
- RpmH, Ribosomal protein L34 (COG0230): Y958_RS01935 (WP_044558639.1, 44 aa)
- RpmI, Ribosomal protein L35 (COG0291): Y958_RS02225 (WP_004271784.1, 66 aa)
- RpmJ, Ribosomal protein L36 (COG0257): Y958_RS09795 (WP_012973122.1, 41 aa)
